Erwinia pyrifoliae EpK1/15
==========================

Carbohydrate-active enzymes of this genome, by CAZy family (locus or protein name [GenBank protein]).
Taxonomy ID: 79967
Lineage: cellular organisms; Bacteria; Pseudomonadati; Pseudomonadota; Gammaproteobacteria; Enterobacterales; Erwiniaceae; Erwinia
Glycoside Hydrolases (GH) in 31 proteins; GlycosylTransferases (GT) in 45 proteins; Polysaccharide Lyases (PL) in 1 proteins; Carbohydrate Esterases (CE) in 3 proteins; Auxiliary Activitys (AA) in 1 proteins; Carbohydrate-Binding Modules (CBM) in 9 proteins

GH3
  CPI84_07885 [AUX74478.1]
  CPI84_06640 [AUX72180.1]
GH8
  CPI84_00370 [AUX71119.1]
GH13
  CPI84_11210 [AUX73000.1]
  CPI84_10050 [AUX72790.1]
GH19
  CPI84_09860 [AUX72756.1]
GH20
  CPI84_17060 [AUX74015.1]
GH23
  CPI84_15475 [AUX73744.1]
  CPI84_13725 [AUX73431.1]
  CPI84_08480 [AUX72510.1]
  CPI84_03345 [AUX74447.1]
GH23+CBM50+CBM50
  CPI84_04600 [AUX71819.1]
GH24
  CPI84_15920 [AUX73815.1]
GH28
  CPI84_11360 [AUX73026.1]
GH32
  CPI84_09680 [AUX72723.1]
  CPI84_08805 [AUX72565.1]
GH37
  CPI84_08500 (TreA) [AUX72512.1]
  CPI84_02165 (TreF) [AUX71414.1]
GH43
  CPI84_14925 [AUX73645.1]
GH73
  CPI84_14000 (FlgJ) [AUX73475.1]
  CPI84_07760 (FlgJ) [AUX72379.1]
GH77
  CPI84_01170 [AUX71249.1]
GH102
  CPI84_04060 [AUX71731.1]
GH103
  CPI84_04390 [AUX71788.1]
GH108
  CPI84_15640 [AUX73770.1]
GH186
  CPI84_07605 (MdoG) [AUX72351.1]
  CPI84_12325 (MdoD) [AUX74510.1]
GHnc
  CPI84_02285 [AUX71436.1]
  CPI84_07840 [AUX72394.1]
GT2
  CPI84_11670 [AUX73082.1]
  CPI84_11755 [AUX73099.1]
  CPI84_00350 (BcsA) [AUX71115.1]
  CPI84_07610 [AUX72352.1]
  CPI84_11740 [AUX73096.1]
  CPI84_18685 [AUX74295.1]
  CPI84_18645 [AUX74287.1]
  CPI84_05845 [AUX72041.1]
  CPI84_18355 [AUX74232.1]
GT4
  CPI84_11725 [AUX73093.1]
  CPI84_18665 [AUX74291.1]
  CPI84_18635 [AUX74285.1]
  CPI84_18670 [AUX74292.1]
  CPI84_11745 [AUX73097.1]
  CPI84_11665 [AUX73081.1]
GT5
  CPI84_01075 [AUX71234.1]
GT8
  CPI84_11350 [AUX73024.1]
GT9
  CPI84_18675 [AUX74293.1]
  CPI84_18660 (RfaQ) [AUX74290.1]
  CPI84_18630 [AUX74284.1]
  CPI84_18625 [AUX74283.1]
  CPI84_18650 [AUX74288.1]
GT19
  CPI84_14445 [AUX73557.1]
GT20
  CPI84_11025 [AUX72969.1]
  CPI84_12305 [AUX73195.1]
GT26
  CPI84_18070 [AUX74184.1]
GT28
  CPI84_15135 (MurG) [AUX73681.1]
GT30
  CPI84_18680 [AUX74294.1]
GT35
  CPI84_01165 [AUX71248.1]
  CPI84_01080 [AUX71235.1]
GT41
  CPI84_14100 [AUX73495.1]
GT51
  CPI84_14610 (MrcB) [AUX73587.1]
  CPI84_17320 [AUX74061.1]
  CPI84_01245 [AUX71263.1]
GT56
  CPI84_18080 [AUX74186.1]
GT81
  CPI84_07920 [AUX72406.1]
GT83
  CPI84_05860 [AUX72044.1]
GT107+GT107
  CPI84_13940 [AUX73464.1]
GT111+GT8
  CPI84_11680 [AUX73084.1]
GT119
  CPI84_15140 [AUX73682.1]
  CPI84_05985 [AUX72068.1]
GT120
  CPI84_18075 [AUX74185.1]
GT121
  CPI84_18640 [AUX74286.1]
GT122
  CPI84_11750 [AUX73098.1]
PL3
  CPI84_02995 [AUX71548.1]
CE4
  CPI84_04645 [AUX71826.1]
CE9
  CPI84_06130 [AUX72088.1]
CE11
  CPI84_15105 (LpxC) [AUX73675.1]
AA10+CBM73
  CPI84_15070 [AUX73669.1]
CBM5
  CPI84_16260 [AUX73874.1]
CBM48+GH13
  CPI84_01065 [AUX71232.1]
CBM50
  CPI84_05155 [AUX71919.1]
  CPI84_10840 [AUX72933.1]
  CPI84_04275 [AUX71773.1]
CBM50+CBM50
  CPI84_16415 [AUX74556.1]
CBMnc+GH13
  CPI84_01060 [AUX71231.1]